# Cationic antimicrobial peptide (CAMP) resistance - Streptomyces alboniger
KEGG pathway salw01503
Organism: Streptomyces alboniger (Prokaryotes > Bacteria > Actinomycetota > Streptomyces)
The steps and any description are KEGG's general ones. This genome's genes are matched to them by orthology.
Class: Human Diseases > Drug resistance: antimicrobial

[Genes]
- CP975_10360: N-acetylmuramoyl-L-alanine amidase [K01448; EC 3.5.1.28]
- CP975_17855: peptidylprolyl isomerase [K03767; EC 5.2.1.8]
